A KEGG organism pathway
Organism: Mumia sp. ZJ1417 (Prokaryotes > Bacteria > Actinomycetota > Mumia)
Derived from the reference map by orthology, which does not show that the pathway is active here.

Reaction sequence 1
1. alpha-D-Glucose => alpha-D-Glucose 6-phosphate. ATP + alpha-D-Glucose <=> ADP + alpha-D-Glucose 6-phosphate (R01786, EC 2.7.1.2). Catalysed by glucokinase: H4N58_07625, H4N58_07630, H4N58_13025. Alternatively: Polyphosphate + alpha-D-Glucose <=> Polyphosphate + alpha-D-Glucose 6-phosphate (R02189, EC 2.7.1.63). Catalysed by polyphosphate glucokinase: H4N58_18300.
2. alpha-D-Glucose 6-phosphate <=> D-Fructose 6-phosphate (R13199, EC 5.3.1.9). Catalysed by glucose-6-phosphate isomerase: H4N58_10950.
3. D-Fructose 6-phosphate => D-Fructose 1,6-bisphosphate. ATP + D-Fructose 6-phosphate <=> ADP + D-Fructose 1,6-bisphosphate (R00756, EC 2.7.1.11). Catalysed by 6-phosphofructokinase 1: H4N58_18725; ATP-dependent phosphofructokinase / diphosphate-dependent phosphofructokinase: H4N58_07725.
4. D-Fructose 1,6-bisphosphate <=> Glycerone phosphate + D-Glyceraldehyde 3-phosphate (R01068, EC 4.1.2.13). Catalysed by fructose-bisphosphate aldolase, class II: fbaA (H4N58_18190).
5. Glycerone phosphate <=> D-Glyceraldehyde 3-phosphate. D-Glyceraldehyde 3-phosphate <=> Glycerone phosphate (R01015, EC 5.3.1.1). Catalysed by triosephosphate isomerase (TIM): H4N58_10980.
6. D-Glyceraldehyde 3-phosphate <=> 3-Phospho-D-glyceroyl phosphate. D-Glyceraldehyde 3-phosphate + Orthophosphate + NAD+ <=> 3-Phospho-D-glyceroyl phosphate + NADH + H+ (R01061, EC 1.2.1.12). Catalysed by glyceraldehyde 3-phosphate dehydrogenase (phosphorylating): gap (H4N58_10990).
7. 3-Phospho-D-glyceroyl phosphate <=> 3-Phospho-D-glycerate. ATP + 3-Phospho-D-glycerate <=> ADP + 3-Phospho-D-glyceroyl phosphate (R01512, EC 2.7.2.3). Catalysed by phosphoglycerate kinase: H4N58_10985.
8. 3-Phospho-D-glycerate <=> 2-Phospho-D-glycerate. 2-Phospho-D-glycerate <=> 3-Phospho-D-glycerate (R01518, EC 5.4.2.11). Catalysed by 2,3-bisphosphoglycerate-dependent phosphoglycerate mutase: H4N58_02825.
9. 2-Phospho-D-glycerate <=> Phosphoenolpyruvate. 2-Phospho-D-glycerate <=> Phosphoenolpyruvate + H2O (R00658, EC 4.2.1.11). Catalysed by enolase 1/2/3: eno (H4N58_04235).
10. Phosphoenolpyruvate => Pyruvate. ATP + Pyruvate <=> ADP + Phosphoenolpyruvate (R00200, EC 2.7.1.40). Catalysed by pyruvate kinase: pyk (H4N58_08085).

Reaction sequence 2
1. Oxaloacetate => Phosphoenolpyruvate. GTP + Oxaloacetate <=> GDP + Phosphoenolpyruvate + CO2 (R00431, EC 4.1.1.32). Catalysed by phosphoenolpyruvate carboxykinase (GTP): H4N58_01060, H4N58_01125. Alternatively: ITP + Oxaloacetate <=> IDP + Phosphoenolpyruvate + CO2 (R00726, EC 4.1.1.32). Catalysed by phosphoenolpyruvate carboxykinase (GTP): H4N58_01060, H4N58_01125.
2. Phosphoenolpyruvate <=> 2-Phospho-D-glycerate. Reaction R00658 (eno), as in step 9 of reaction sequence 1.
3. 2-Phospho-D-glycerate <=> 3-Phospho-D-glycerate. Reaction R01518 (H4N58_02825), as in step 8 of reaction sequence 1.
4. 3-Phospho-D-glycerate <=> 3-Phospho-D-glyceroyl phosphate. Reaction R01512 (H4N58_10985), as in step 7 of reaction sequence 1.
5. 3-Phospho-D-glyceroyl phosphate <=> D-Glyceraldehyde 3-phosphate. Reaction R01061 (gap), as in step 6 of reaction sequence 1.
6. D-Glyceraldehyde 3-phosphate <=> Glycerone phosphate. Reaction R01015 (H4N58_10980), as in step 5 of reaction sequence 1.
7. Glycerone phosphate + D-Glyceraldehyde 3-phosphate <=> D-Fructose 1,6-bisphosphate. Reaction R01068 (fbaA), as in step 4 of reaction sequence 1.
8. D-Fructose 1,6-bisphosphate => D-Fructose 6-phosphate. D-Fructose 1,6-bisphosphate + H2O <=> D-Fructose 6-phosphate + Orthophosphate (R00762, EC 3.1.3.11). Catalysed by fructose-1,6-bisphosphatase II: glpX (H4N58_04600).

Reaction sequence 3
1. Pyruvate + Thiamin diphosphate => 2-(alpha-Hydroxyethyl)thiamine diphosphate. Pyruvate + Thiamin diphosphate <=> 2-(alpha-Hydroxyethyl)thiamine diphosphate + CO2 (R00014, EC 1.2.4.1). Catalysed by pyruvate dehydrogenase E1 component: aceE (H4N58_07140).
2. 2-(alpha-Hydroxyethyl)thiamine diphosphate + Enzyme N6-(lipoyl)lysine <=> [Dihydrolipoyllysine-residue acetyltransferase] S-acetyldihydrolipoyllysine + Thiamin diphosphate (R03270, EC 1.2.4.1). Catalysed by pyruvate dehydrogenase E1 component: aceE.
3. [Dihydrolipoyllysine-residue acetyltransferase] S-acetyldihydrolipoyllysine <=> Acetyl-CoA + Enzyme N6-(dihydrolipoyl)lysine. Acetyl-CoA + Enzyme N6-(dihydrolipoyl)lysine <=> CoA + [Dihydrolipoyllysine-residue acetyltransferase] S-acetyldihydrolipoyllysine (R02569, EC 2.3.1.12). Catalysed by pyruvate dehydrogenase E2 component (dihydrolipoyllysine-residue acetyltransferase): sucB (H4N58_07455).
- Alternative to steps 1-3: Pyruvate => Acetyl-CoA. Pyruvate + CoA + NAD+ <=> Acetyl-CoA + CO2 + NADH + H+ (R00209, EC 1.2.1.104). Catalysed by pyruvate dehydrogenase E1 component: aceE; dihydrolipoyl dehydrogenase: lpdA (H4N58_02065), lpdA (H4N58_07460); pyruvate dehydrogenase E2 component (dihydrolipoyllysine-residue acetyltransferase): sucB. Alternatively: 2 Reduced ferredoxin + Acetyl-CoA + CO2 + 2 H+ <=> 2 Oxidized ferredoxin + Pyruvate + CoA (R01196, EC 1.2.7.11). Catalysed by 2-oxoglutarate/2-oxoacid ferredoxin oxidoreductase subunit alpha: H4N58_16880; 2-oxoglutarate/2-oxoacid ferredoxin oxidoreductase subunit beta: H4N58_16885.
4. Enzyme N6-(dihydrolipoyl)lysine <=> Enzyme N6-(lipoyl)lysine. Enzyme N6-(dihydrolipoyl)lysine + NAD+ <=> Enzyme N6-(lipoyl)lysine + NADH + H+ (R07618, EC 1.8.1.4). Catalysed by dihydrolipoyl dehydrogenase: lpdA.

Further reactions
- alpha-D-Glucose <=> beta-D-Glucose (R01602, EC 5.1.3.3). Catalysed by aldose 1-epimerase: H4N58_00685.
- beta-D-Glucose => beta-D-Glucose 6-phosphate. ATP + beta-D-Glucose <=> ADP + beta-D-Glucose 6-phosphate (R01600, EC 2.7.1.2). Catalysed by glucokinase: H4N58_07625, H4N58_07630, H4N58_13025.
- beta-D-Glucose => beta-D-Glucose 6-phosphate. Polyphosphate + beta-D-Glucose <=> Polyphosphate + beta-D-Glucose 6-phosphate (R02187, EC 2.7.1.63). Catalysed by polyphosphate glucokinase: H4N58_18300.
- alpha-D-Glucose 6-phosphate <=> beta-D-Glucose 6-phosphate (R02739, EC 5.3.1.9). Catalysed by glucose-6-phosphate isomerase: H4N58_10950.
- alpha-D-Glucose 6-phosphate <=> beta-D-Fructose 6-phosphate (R02740, EC 5.3.1.9). Catalysed by glucose-6-phosphate isomerase: H4N58_10950.
- D-Fructose 6-phosphate <=> D-Fructose 1,6-bisphosphate. Diphosphate + D-Fructose 6-phosphate <=> Orthophosphate + D-Fructose 1,6-bisphosphate (R00764, EC 2.7.1.90). Catalysed by ATP-dependent phosphofructokinase / diphosphate-dependent phosphofructokinase: H4N58_07725.
- Acetate => Acetyl-CoA. ATP + Acetate + CoA <=> AMP + Diphosphate + Acetyl-CoA (R00235, EC 6.2.1.1). Catalysed by acetyl-CoA synthetase: acs (H4N58_01600).
- Acetaldehyde <=> Acetate. Acetaldehyde + NAD+ + H2O <=> Acetate + NADH + H+ (R00710, EC 1.2.1.3). Catalysed by aldehyde dehydrogenase (NAD+): H4N58_15830.
- (S)-Lactate <=> Pyruvate. (S)-Lactate + NAD+ <=> Pyruvate + NADH + H+ (R00703, EC 1.1.1.27). Catalysed by L-lactate dehydrogenase: H4N58_14915.
- Ethanol <=> Acetaldehyde. Ethanol + NADP+ <=> Acetaldehyde + NADPH + H+ (R00746, EC 1.1.1.2). Catalysed by alcohol dehydrogenase (NADP+): H4N58_09670.
- Ethanol <=> Acetaldehyde. Ethanol + NAD+ <=> Acetaldehyde + NADH + H+ (R00754, EC 1.1.1.1). Catalysed by alcohol dehydrogenase, propanol-preferring: H4N58_02110, H4N58_10910.
- D-Glucose 1-phosphate <=> alpha-D-Glucose 6-phosphate (R00959, EC 5.4.2.2). Catalysed by phosphoglucomutase: H4N58_17750.
- Salicin 6-phosphate => beta-D-Glucose 6-phosphate. Salicin 6-phosphate + H2O <=> Salicyl alcohol + beta-D-Glucose 6-phosphate (R05134, EC 3.2.1.86). Catalysed by 6-phospho-beta-glucosidase: H4N58_11430.
- Arbutin 6-phosphate => beta-D-Glucose 6-phosphate. Arbutin 6-phosphate + H2O <=> Hydroquinone + beta-D-Glucose 6-phosphate (R05133, EC 3.2.1.86). Catalysed by 6-phospho-beta-glucosidase: H4N58_11430.

Name of this pathway: Glycolysis / Gluconeogenesis - Mumia sp. ZJ1417
KEGG pathway muz00010
Class: Metabolism > Carbohydrate metabolism

Modules complete in this genome
- Glycolysis, core module involving three-carbon compounds (M00002)
- Gluconeogenesis, oxaloacetate => fructose-6P (M00003)
- Glycolysis (Embden-Meyerhof pathway), glucose => pyruvate (M00001)
- Pyruvate oxidation, pyruvate => acetyl-CoA (M00307)
